GMP biosynthesis in Methylophaga sulfidovorans

Class: Purine metabolism. Proteins placed by automatic annotation (unreviewed entries).

Sub-pathway: GMP from XMP (L-Gln route)
Step 1 of 1: GMP synthase (glutamine-hydrolyzing) (EC 6.3.5.2). Genes: guaA (SAMN04488079_101200, A0A1I3U6T6)
  XMP + L-glutamine + ATP + H2O = GMP + L-glutamate + AMP + diphosphate + 2 H(+) [RHEA:11680]
